Menaquinone biosynthesis in Streptomyces prasinopilosus

Class: Quinol/quinone metabolism. Proteins placed by automatic annotation (unreviewed entries).

Sub-pathway: menaquinol from 1,4-dihydroxy-2-naphthoate
Step 2 of 2: demethylmenaquinone methyltransferase (EC 2.1.1.163). Genes: menG (SAMN05216505_103547, A0A1G6PFD8)
  a 2-demethylmenaquinol + S-adenosyl-L-methionine = a menaquinol + S-adenosyl-L-homocysteine + H(+) [RHEA:42640]

Not placed at a step:
Member: futalosine hydrolase (EC 3.2.2.26). Genes: mqnB (SAMN05216505_104178, A0A1G6QNP9)
  futalosine + H2O = dehypoxanthine futalosine + hypoxanthine [RHEA:25904]
Member: aminodeoxyfutalosine synthase (EC 2.5.1.120). Genes: mqnE (SAMN05216505_103560, A0A1G6PGC9)
  3-[(1-carboxyvinyl)-oxy]benzoate + S-adenosyl-L-methionine + H2O = 6-amino-6-deoxyfutalosine + hydrogencarbonate + L-methionine + H(+) [RHEA:33075]
Member: cyclic dehypoxanthinyl futalosine synthase (EC 1.21.98.1). Genes: mqnC (SAMN05216505_103549, A0A1G6PDI6)
  dehypoxanthine futalosine + S-adenosyl-L-methionine = cyclic dehypoxanthinylfutalosinate + 5'-deoxyadenosine + L-methionine + H(+) [RHEA:33083]
Member: 5,8-dihydroxy-2-naphthoate synthase (EC 4.1.99.29). Genes: mqnD (SAMN05216505_104177, A0A1G6QM31)
  cyclic dehypoxanthinylfutalosinate = 1,4-dihydroxy-6-naphthoate + dihydroxyacetone [RHEA:33087]
Member: chorismate dehydratase (EC 4.2.1.151). Genes: mqnA (SAMN05216505_103551, A0A1G6PDY7)
  chorismate = 3-[(1-carboxyvinyl)-oxy]benzoate + H2O [RHEA:40051]
